MapMan bin: Protein biosynthesis > ribosome biogenesis > small ribosomal subunit (SSU) > SSU proteome > component RPS17
Species: Davidia involucrata
Database: MapMan bin assignment (PLAZA 5.0)
Identifier: 17.1.3.1.19
Parent bin: Protein biosynthesis > ribosome biogenesis > small ribosomal subunit (SSU) > SSU proteome

Genes assigned to this bin (2):
- Dinv21144
- Dinv31735
